Organism: Homo sapiens

Predicted complexes listed under this subunit:
1. SLC25A14, [this subunit], GLMP [hu.MAP3]

Subunit: SLC25A30